MapMan bin: Cell wall organisation > pectin > rhamnogalacturonan I > modification and degradation
Species: Anthoceros agrestis
Database: MapMan bin assignment (PLAZA 5.0)
Identifier: 21.3.2.2
Parent bin: Cell wall organisation > pectin > rhamnogalacturonan I
Child terms with annotated genes: Cell wall organisation > pectin > rhamnogalacturonan I > modification and degradation > beta-galactosidase (BGAL) (1); Cell wall organisation > pectin > rhamnogalacturonan I > modification and degradation > alpha-L-arabinofuranosidase activities (5); Cell wall organisation > pectin > rhamnogalacturonan I > modification and degradation > glycosyltransferase (MUCI70) (1)

Cell wall organisation > pectin > rhamnogalacturonan I > modification and degradation > beta-galactosidase (BGAL) (1):
- AagrBONN_evm.TU.Sc2ySwM_344.3605

Cell wall organisation > pectin > rhamnogalacturonan I > modification and degradation > alpha-L-arabinofuranosidase activities (5):
AagrBONN_evm.TU.Sc2ySwM_228.1375, AagrBONN_evm.TU.Sc2ySwM_228.5110, AagrBONN_evm.TU.Sc2ySwM_228.5112, AagrBONN_evm.TU.Sc2ySwM_228.5113, AagrBONN_evm.TU.Sc2ySwM_344.3462

Cell wall organisation > pectin > rhamnogalacturonan I > modification and degradation > glycosyltransferase (MUCI70) (1):
- AagrBONN_evm.TU.Sc2ySwM_344.5467
